# Chromatin organisation > post-translational histone modification > histone acetylation > histone acetyltransferase (HAC/HPCAT)

Organism: Brachypodium distachyon
Source: MapMan bin assignment (PLAZA 5.0)

Genes assigned to this bin (3):
- LOC100829148 (probable histone acetyltransferase HAC-like 1)
- LOC100845345 (probable histone acetyltransferase HAC-like 3)
- LOC100845513 (probable histone acetyltransferase HAC-like 1)

Identifier: 12.3.1.2
Parent bin: Chromatin organisation > post-translational histone modification > histone acetylation
